formylTHF biosynthesis I

Organism: Listeria monocytogenes 10403S
Source: 10403s_RastCyc 1.0.2.1
This pathway was predicted computationally in this organism.

Reaction steps:
1. 5,10-methylenetetrahydrofolate + dUMP <=> dTMP + 7,8-dihydrofolate (EC 2.1.1.45; THYMIDYLATESYN-RXN)
   enzyme: Thymidylate synthase (EC 2.1.1.45), encoded by LMRG_01021
   follows step 7, 4
2. L-glutamate + 7,8-dihydropteroate + ATP => H+ + 7,8-dihydrofolate + phosphate + ADP (EC 6.3.2.12; DIHYDROFOLATESYNTH-RXN)
   enzyme: FIG000106: Dihydrofolate synthase (EC 6.3.2.12) / Folylpolyglutamate synthase (EC 6.3.2.17), encoded by LMRG_01417
3. H+ + NADPH + 7,8-dihydrofolate => NADP+ + tetrahydrofolate (EC 1.5.1.3; DIHYDROFOLATEREDUCT-RXN)
   enzyme: Dihydrofolate reductase, encoded by LMRG_02696; evidence: computational
   enzyme: Dihydrofolate reductase (EC 1.5.1.3), encoded by LMRG_01020
   follows step 1
4. NAD+ + glycine + tetrahydrofolate => H+ + 5,10-methylenetetrahydrofolate + ammonia + CO2 + NADH (EC 1.4.1.27; GCVMULTI-RXN)
   enzyme: gcv system, encoded by LMRG_00517; evidence: computational, PMID 15189570
   follows step 6
5. 5,10-methylenetetrahydrofolate + H+ + NADH => 5-methyl-tetrahydrofolate + NAD+ (EC 1.5.1.20; 1.5.1.20-RXN)
   enzyme: 5,10-methylenetetrahydrofolate reductase (EC 1.5.1.20) / Homolog of homocysteine-binding domain, encoded by LMRG_01289
   follows step 7
6. L-homocysteine + 5-methyl-tetrahydrofolate => L-methionine + tetrahydrofolate (EC 2.1.1.13; HOMOCYSMETB12-RXN)
   no enzyme is linked to this step in the database
7. L-serine + tetrahydrofolate <=> 5,10-methylenetetrahydrofolate + glycine + H2O (EC 2.1.2.1; GLYOHMETRANS-RXN)
   enzyme: Serine hydroxymethyltransferase (EC 2.1.2.1), encoded by LMRG_01708
   follows step 3
8. 5,10-methylenetetrahydrofolate + NADP+ <=> NADPH + 5,10-methenyltetrahydrofolate (EC 1.5.1.5; METHYLENETHFDEHYDROG-NADP-RXN)
   enzyme: Methylenetetrahydrofolate dehydrogenase (NADP+) (EC 1.5.1.5) / Methenyltetrahydrofolate cyclohydrolase (EC 3.5.4.9), encoded by LMRG_00810
   follows step 4
9. 5-formyl-tetrahydrofolate + ATP <=> 5,10-methenyltetrahydrofolate + ADP + phosphate (EC 6.3.3.2; 5-FORMYL-THF-CYCLO-LIGASE-RXN)
   enzyme: 5-formyltetrahydrofolate cyclo-ligase (EC 6.3.3.2), encoded by LMRG_00786
10. H2O + 5,10-methenyltetrahydrofolate <=> H+ + 10-formyl-tetrahydrofolate (EC 3.5.4.9; METHENYLTHFCYCLOHYDRO-RXN)
   enzyme: Methylenetetrahydrofolate dehydrogenase (NADP+) (EC 1.5.1.5) / Methenyltetrahydrofolate cyclohydrolase (EC 3.5.4.9), encoded by LMRG_00810
   follows step 8
11. ATP + formate + tetrahydrofolate <=> ADP + phosphate + 10-formyl-tetrahydrofolate (EC 6.3.4.3; FORMATETHFLIG-RXN)
   enzyme: Formate--tetrahydrofolate ligase (EC 6.3.4.3), encoded by LMRG_01023
   follows step 12
12. H2O + 10-formyl-tetrahydrofolate => H+ + tetrahydrofolate + formate (EC 3.5.1.10; FORMYLTHFDEFORMYL-RXN)
   no enzyme is linked to this step in the database
   follows step 10

Genes (10): LMRG_01021, LMRG_01417, LMRG_02696, LMRG_01020, LMRG_00517, LMRG_01289, LMRG_01708, LMRG_00810, LMRG_00786, LMRG_01023

Identifier: 1CMET2-PWY
Pathway class: Folate Biosynthesis
Linked pathways: tetrahydrofolate -> superpathway of tetrahydrofolate biosynthesis and salvage
Evidence: computational
